UDP-alpha-D-glucuronate biosynthesis in Nocardioides guangzhouensis

Class: Nucleotide-sugar biosynthesis. Proteins placed by automatic annotation (unreviewed entries).

Sub-pathway: UDP-alpha-D-glucuronate from UDP-alpha-D-glucose
Step 1 of 1: UDP-glucose 6-dehydrogenase (EC 1.1.1.22). Genes: EKO23_17495 (A0A4Q4Z9M9), EKO23_15045 (A0A4Q4ZBB8), EKO23_05145 (A0A4Q4ZK03), EKO23_12400 (A0A4V1XZ53)
  UDP-alpha-D-glucose + 2 NAD(+) + H2O = UDP-alpha-D-glucuronate + 2 NADH + 3 H(+) [RHEA:23596]
